Pinobanksin biosynthesis

Organism: Pistacia vera
Source: Plant Reactome R-PVE-1119513; GO: flavonoid biosynthetic process (GO:0009813)

Inferred computationally, by protein orthology, from the curated rice pathway; names of forms and residue numbers follow that pathway's proteins.

Parent pathway: Secondary metabolism

Steps:

Step 1. malonyl-CoA+(E)-cinnamoyl-CoA->pinocembrin chalcone+coenzyme A+CO2
3 Mal-CoA + (E)-cinnamoyl-CoA → pinocembrin chalcone + 3 CO2 + 4 CoA-SH
Compartment: cytosol
Enzyme or catalyst: LOC116113843, acyltransferase activity (EC 2.3)
Where:
  Mal-CoA = malonyl-CoA(5-)
  CoA-SH = coenzyme A(4-)

Genes (1): LOC116113843